Pyruvate oxidation in Croceibacterium atlanticum 26DY36

Genome GCF_001008165.2 (Alphaproteobacteria); 6 of 10 orthologous groups present.

- AcoB, Pyruvate/2-oxoglutarate/acetoin dehydrogenase complex, dehydrogenase (E1) component, beta subunit (COG0022; EC 1.2.4.1): WYH_RS01705 (WP_046902447.1, 354 aa), WYH_RS02320 (WP_046902548.1, 457 aa), WYH_RS08905 (WP_053833493.1, 308 aa)
- AceF, Pyruvate/2-oxoglutarate dehydrogenase complex, dihydrolipoamide acyltransferase (E2) component (COG0508; EC 2.3.1.12): WYH_RS00550 (WP_046902277.1, 415 aa), WYH_RS01710 (WP_046902448.1, 445 aa), WYH_RS02320 (WP_046902548.1, 457 aa), WYH_RS02630 (WP_046902598.1, 428 aa), WYH_RS08910 (WP_046903548.1, 384 aa)
- PorA, Pyruvate:ferredoxin oxidoreductase or related 2-oxoacid:ferredoxin oxidoreductase, alpha subunit (COG0674; EC 1.2.7.1): WYH_RS01370 (WP_046904695.1, 644 aa)
- PorB, Pyruvate:ferredoxin oxidoreductase or related 2-oxoacid:ferredoxin oxidoreductase, beta subunit (COG1013; EC 1.2.7.1): WYH_RS01375 (WP_046902400.1, 348 aa)
- PorG, Pyruvate:ferredoxin oxidoreductase or related 2-oxoacid:ferredoxin oxidoreductase, gamma subunit (COG1014; EC 1.2.7.1): WYH_RS01370 (WP_046904695.1, 644 aa)
- AcoA, TPP-dependent pyruvate or acetoin dehydrogenase subunit alpha (COG1071; EC 1.2.4.1): WYH_RS01700 (WP_046902446.1, 426 aa), WYH_RS02315 (WP_046904726.1, 353 aa), WYH_RS08900 (WP_053833492.1, 304 aa)
Not found in this genome: PorD (COG1144), PflD (COG1882), AceE (COG2609), PDC1 (COG3961)
